Glycine biosynthesis in Vreelandella nigrificans

Class: Amino-acid biosynthesis. Proteins placed by automatic annotation (unreviewed entries).

Sub-pathway: glycine from L-serine
Step 1 of 1: glycine hydroxymethyltransferase (EC 2.1.2.1). Genes: glyA (CPA45_18195, A0A2A4HIL0), glyA (CPA45_11355, A0A2A4HJT1), glyA (CPA45_11955, A0A2A4HL23)
  (6R)-5,10-methylene-5,6,7,8-tetrahydrofolate + glycine + H2O = (6S)-5,6,7,8-tetrahydrofolate + L-serine [RHEA:15481]
